One subsystem of EMBL GEMs Deinococcus hopiensis KR 140, a genome-scale metabolic model of Deinococcus hopiensis KR 140: 6 reactions and 10 genes.
The model file names no subsystems; reactions are grouped by the subsystem or pathway that their identifiers have in BiGG, VMH, KEGG or MetaCyc, so a group may be only a fragment of its pathway.

1. Lacaldehyde reductase (R-propane-1,2-diol forming), EC 1.1.1.77
   H+ + D-Lactaldehyde + Nicotinamide adenine dinucleotide - reduced <=> (R)-Propane-1,2-diol + Nicotinamide adenine dinucleotide  (cytosol)

2. Methylglyoxal synthase, EC 4.2.3.3
   Dihydroxyacetone phosphate => Methylglyoxal + Phosphate  (cytosol)
   Genes: WP_084046620.1 or WP_084047906.1 (can also be spontaneous)

3. Aldose reductase (methylglyoxal), EC 1.1.1.-
   H+ + Methylglyoxal + Nicotinamide adenine dinucleotide phosphate - reduced => Acetol + Nicotinamide adenine dinucleotide phosphate  (cytosol)
   Genes: WP_084045497.1 or WP_084045646.1 or WP_084051263.1

4. L-Lactaldehyde:NADP+ 1-oxidoreductase, EC 1.2.1.49
   H+ + Methylglyoxal + Nicotinamide adenine dinucleotide phosphate - reduced => L-Lactaldehyde + Nicotinamide adenine dinucleotide phosphate  (cytosol)
   Genes: WP_084044942.1

5. Lactoylglutathione lyase, EC 4.4.1.5
   Reduced glutathione + Methylglyoxal => (R)-S-Lactoylglutathione  (cytosol)
   Genes: WP_084049812.1

6. Hydroxyacylglutathione hydrolase, EC 3.1.2.6
   H2O + (R)-S-Lactoylglutathione => Reduced glutathione + H+ + D-Lactate  (cytosol)
   Genes: WP_084046891.1 or WP_084047805.1 or WP_084049778.1

Genes: WP_084045497.1, WP_084045646.1, WP_084051263.1, WP_084046891.1, WP_084047805.1, WP_084049778.1, WP_084044942.1, WP_084049812.1, WP_084046620.1, WP_084047906.1

Subsystem: Methylglyoxal Metabolism